# Protein translocation > nucleus > nucleocytoplasmic transport > nuclear pore complex (NPC) > nuclear basket > nucleoporin (NUA)

Organism: Physcomitrium patens
Source: MapMan bin assignment (PLAZA 5.0)

Genes assigned to this bin (1):
- LOC112285301 (nuclear-pore anchor)

Identifier: 23.5.1.1.5.2
Parent bin: Protein translocation > nucleus > nucleocytoplasmic transport > nuclear pore complex (NPC) > nuclear basket
